Organism: Bradyrhizobium canariense. Proteins placed by automatic annotation (unreviewed entries).

Other members. Genes: efp (SAMN05444158_1571, A0A1H1QZF9)

Pathway: polypeptide chain elongation (protein biosynthesis) in Bradyrhizobium canariense.
